One subsystem of Paraburkholderia_fungorum_MAG_05_testmultiplegenomes (TheMEMOLab/SalmonMicrobialGenomeAtlas_SMGA), a genome-scale metabolic model of Paraburkholderia fungorum: 16 reactions and 31 genes.

reaction | equation | compartment | EC | gene rule | PMID
Acetyl Coenzyme A C-Acetyltransferase | 2 Acetyl-CoA <-> Acetoacetyl-CoA + CoA | cytosol | 2.3.1.9 | (Paraburkholderia_fungorum_MAG_05__testmultiplegenomes.RAST.CDS.1855 or Paraburkholderia_fungorum_MAG_05__testmultiplegenomes.RAST.CDS.8054 or Paraburkholderia_fungorum_MAG_05__testmultiplegenomes.RAST.CDS.1675 or Paraburkholderia_fungorum_MAG_05__testmultiplegenomes.RAST.CDS.1848 or Paraburkholderia_fungorum_MAG_05__testmultiplegenomes.RAST.CDS.8951 or Paraburkholderia_fungorum_MAG_05__testmultiplegenomes.RAST.CDS.1854 or Paraburkholderia_fungorum_MAG_05__testmultiplegenomes.RAST.CDS.8079 or Paraburkholderia_fungorum_MAG_05__testmultiplegenomes.RAST.CDS.5884 or Paraburkholderia_fungorum_MAG_05__testmultiplegenomes.RAST.CDS.5749) or (Paraburkholderia_fungorum_MAG_05__testmultiplegenomes.RAST.CDS.1708 or Paraburkholderia_fungorum_MAG_05__testmultiplegenomes.RAST.CDS.4016 or Paraburkholderia_fungorum_MAG_05__testmultiplegenomes.RAST.CDS.1855 or Paraburkholderia_fungorum_MAG_05__testmultiplegenomes.RAST.CDS.1754 or Paraburkholderia_fungorum_MAG_05__testmultiplegenomes.RAST.CDS.1675 or Paraburkholderia_fungorum_MAG_05__testmultiplegenomes.RAST.CDS.1848 or Paraburkholderia_fungorum_MAG_05__testmultiplegenomes.RAST.CDS.1854 or Paraburkholderia_fungorum_MAG_05__testmultiplegenomes.RAST.CDS.8951 or Paraburkholderia_fungorum_MAG_05__testmultiplegenomes.RAST.CDS.5749 or Paraburkholderia_fungorum_MAG_05__testmultiplegenomes.RAST.CDS.8079 or Paraburkholderia_fungorum_MAG_05__testmultiplegenomes.RAST.CDS.5185) | -
anthranilate synthase | chorismate + L-glutamine -> anthranilate + L-glutamate + H+ + Pyruvate | cytosol | 4.1.3.27 | Paraburkholderia_fungorum_MAG_05__testmultiplegenomes.RAST.CDS.1057 and Paraburkholderia_fungorum_MAG_05__testmultiplegenomes.RAST.CDS.1058 | -
anthranilate phosphoribosyltransferase | anthranilate + 5-Phospho-alpha-D-ribose 1-diphosphate -> Diphosphate + N-(5-Phospho-D-ribosyl)anthranilate | cytosol | 2.4.2.18 | Paraburkholderia_fungorum_MAG_05__testmultiplegenomes.RAST.CDS.1056 | -
phosphoribosylanthranilate isomerase | N-(5-Phospho-D-ribosyl)anthranilate <-> 1-(2-Carboxyphenylamino)-1-deoxy-D-ribulose 5-phosphate | cytosol | 5.3.1.24 | Paraburkholderia_fungorum_MAG_05__testmultiplegenomes.RAST.CDS.2277 | -
indole-3-glycerol-phosphate synthase | 1-(2-Carboxyphenylamino)-1-deoxy-D-ribulose 5-phosphate + H+ -> C-(3-Indolyl)-glycerol 3-phosphate + CO2 + H2O | cytosol | 4.1.1.48 | Paraburkholderia_fungorum_MAG_05__testmultiplegenomes.RAST.CDS.1055 | -
tryptophan synthase (indoleglycerol phosphate) | C-(3-Indolyl)-glycerol 3-phosphate + L-serine -> Glyceraldehyde 3-phosphate + H2O + L-tryptophan | cytosol | 4.2.1.20 | Paraburkholderia_fungorum_MAG_05__testmultiplegenomes.RAST.CDS.2276 and Paraburkholderia_fungorum_MAG_05__testmultiplegenomes.RAST.CDS.2274 | -
(1S,2R)-1-C-(indol-3-yl)glycerol 3-phosphate | C-(3-Indolyl)-glycerol 3-phosphate <-> Glyceraldehyde 3-phosphate + Indole | cytosol | - | Paraburkholderia_fungorum_MAG_05__testmultiplegenomes.RAST.CDS.2274 and Paraburkholderia_fungorum_MAG_05__testmultiplegenomes.RAST.CDS.2276 | -
tryptophan synthase (indole) | Indole + L-serine -> H2O + L-tryptophan | cytosol | 4.2.1.122, 4.2.1.20 | Paraburkholderia_fungorum_MAG_05__testmultiplegenomes.RAST.CDS.2276 and Paraburkholderia_fungorum_MAG_05__testmultiplegenomes.RAST.CDS.2274 | -
L-Tryptophan:Oxygen 2, 3-Oxidoreductase (Decyclizing) | O2 + L-tryptophan -> N-formyl-L-kynurenine | cytosol | 1.13.11.11, 1.13.11.52 | Paraburkholderia_fungorum_MAG_05__testmultiplegenomes.RAST.CDS.5094 | -
N-Formyl-L-Kynurenine Amidohydrolase | N-formyl-L-kynurenine + H2O -> L-kynurenine + Formate + H+ | cytosol | 3.5.1.9 | Paraburkholderia_fungorum_MAG_05__testmultiplegenomes.RAST.CDS.8930 or Paraburkholderia_fungorum_MAG_05__testmultiplegenomes.RAST.CDS.5092 | -
Kynureninase | L-kynurenine + H2O -> L-alanine + anthranilate + H+ | cytosol | 3.7.1.3 | Paraburkholderia_fungorum_MAG_05__testmultiplegenomes.RAST.CDS.5097 or Paraburkholderia_fungorum_MAG_05__testmultiplegenomes.RAST.CDS.5093 | -
Kynurenine 3-Monooxygenase | L-kynurenine + H+ + NADPH + O2 -> H2O + 3-hydroxy-L-kynurenine + NADP+ | cytosol | 1.14.13.9 | Paraburkholderia_fungorum_MAG_05__testmultiplegenomes.RAST.CDS.3025 | -
3-Hydroxy-L-Kynurenine Hydrolase | H2O + 3-hydroxy-L-kynurenine -> 3-hydroxyanthranilate + L-alanine | cytosol | 3.7.1.3 | Paraburkholderia_fungorum_MAG_05__testmultiplegenomes.RAST.CDS.5097 or Paraburkholderia_fungorum_MAG_05__testmultiplegenomes.RAST.CDS.5093 | -
3-Hydroxyanthranilate 3, 4-Dioxygenase | 3-hydroxyanthranilate + O2 -> cis,cis-2-amino-3-(3-oxoprop-1-enyl)but-2-enedioate + H+ | cytosol | 1.13.11.6 | Paraburkholderia_fungorum_MAG_05__testmultiplegenomes.RAST.CDS.5099 | -
anthranilate synthase 2 | chorismate + Ammonium -> anthranilate + H2O + H+ + Pyruvate | cytosol | 4.1.3.27 | Paraburkholderia_fungorum_MAG_05__testmultiplegenomes.RAST.CDS.1057 and Paraburkholderia_fungorum_MAG_05__testmultiplegenomes.RAST.CDS.1058 | -
indolepyruvate ferredoxin oxidoreductase | CoA + Oxidized ferredoxin + H+ + Indolepyruvate <-> CO2 + Reduced ferredoxin + S-2-(indol-3-yl)acetyl-CoA | cytosol | - | Paraburkholderia_fungorum_MAG_05__testmultiplegenomes.RAST.CDS.4555 or Paraburkholderia_fungorum_MAG_05__testmultiplegenomes.RAST.CDS.2457 or Paraburkholderia_fungorum_MAG_05__testmultiplegenomes.RAST.CDS.6866 or Paraburkholderia_fungorum_MAG_05__testmultiplegenomes.RAST.CDS.6372 | -

Subsystem: Tryptophan metabolism